# Polymyxin Resistance (PW501088)

Organism: Cedecea davisae DSM 4568
Category: Metabolic
Propagated by homology from PW002052

## Description
UDP-glucuronic acid compound undergoes a NAD dependent reaction through a bifunctional polymyxin resistance protein to produce UDP-Beta-L-threo-pentapyranos-4-ulose. This compound then reacts with L-glutamic acid through a UDP-4-amino-4-deoxy-L-arabinose--oxoglutarate aminotransferase to produce an oxoglutaric acid and UDP-4-amino-4-deoxy-beta-L-arabinopyranose The latter compound interacts with a N10-formyl-tetrahydrofolate through a bifunctional polymyxin resistance protein ArnA, resulting in a tetrahydrofolate, a hydrogen ion and a UDP-4-deoxy-4-formamido-beta-L-arabinopyranose, which in turn reacts with a product of the methylerythritol phosphate and polysoprenoid biosynthesis pathway, di-trans,octa-cis-undecaprenyl phosphate to produce a 4-deoxy-4-formamido-alpha-L-arabinopyranosyl ditrans, octacis-undecaprenyl phosphate. The compound 4-deoxy-4-formamido-alpha-L-arabinopyranosyl ditrans, octacis-undecaprenyl phosphate hypothetically reacts with water and results in the release of a formic acid and 4-amino-4-deoxy-α-L-arabinopyranosyl ditrans,octacis-undecaprenyl phosphate which in turn reacts with a KDO2-lipid A through a 4-amino-4-deoxy-L-arabinose transferase resulting in the release of a di-trans,octa-cis-undecaprenyl phosphate and a L-Ara4N-modified KDO2-Lipid A

## Reactions among these elements
1. 4-deoxy-4-formamido-α-L-arabinopyranosyl ditrans,octacis-undecaprenyl phosphate + Water => 4-Amino-4-deoxy-α-L-arabinopyranosyl di-trans,octa-cis-undecaprenyl phosphate + Formic acid

## Proteins
Methionyl-tRNA formyltransferase

## Genes in the diagram
fmt, wecE, HMPREF0201_01938, HMPREF0201_00474

## Compounds and other labels in the diagram
(KDO)2-lipid A; 10-Formyltetrahydrofolate; 4-Amino-4-deoxy-α-L-arabinopyranosyl di-trans,octa-cis-undecaprenyl phosphate; 4-deoxy-4-formamido-α-L-arabinopyranosyl ditrans,octacis-undecaprenyl phosphate; Carbon dioxide; di-trans,octa-cis-undecaprenyl diphosphate; di-trans,octa-cis-undecaprenyl phosphate; Formic acid; Hydrogen Ion; L-Ara4N-modified KDO2-Lipid A; L-Glutamic acid; N-Acetyl-D-glucosamine; NAD; NADH; Oxoglutaric acid; Protein; Tetrahydrofolate; UDP-4-amino-4-deoxy-β-L-arabinopyranose; UDP-4-deoxy-4-formamido-β-L-arabinopyranose; UDP-β-L-Threo-pentapyranos-4-ulose; Uridine diphosphate glucuronic acid; Water